One subsystem of EMBL GEMs Micromonospora auratinigra DSM 44815, a genome-scale metabolic model of Micromonospora auratinigra DSM 44815: 21 reactions and 25 genes.
The model file names no subsystems; reactions are grouped by the subsystem or pathway that their identifiers have in BiGG, VMH, KEGG or MetaCyc, so a group may be only a fragment of its pathway.

1. 3-deoxy-D-arabino-heptulosonate 7-phosphate synthetase, EC 2.5.1.54
   D-Erythrose 4-phosphate + H2O + Phosphoenolpyruvate → 2-Dehydro-3-deoxy-D-arabino-heptonate 7-phosphate + Phosphate  (cytosol)
   Genes: WP_091663929.1 or WP_091665230.1

2. 3-dehydroquinate synthase, EC 4.2.3.4
   2-Dehydro-3-deoxy-D-arabino-heptonate 7-phosphate → 3-Dehydroquinate + Phosphate  (cytosol)
   Genes: WP_091656707.1

3. 3-dehydroquinate dehydratase, irreversible, EC 4.2.1.10
   3-Dehydroquinate → 3-Dehydroshikimate + H2O  (cytosol)
   Genes: WP_091656712.1

4. Shikimate dehydrogenase, EC 1.1.1.282
   3-Dehydroshikimate + H+ + NADPH ⇌ NADP+ + Shikimate  (cytosol)
   Genes: WP_091656646.1

5. Shikimate kinase, EC 2.7.1.71
   ATP + Shikimate → ADP + H+ + Shikimate 5-phosphate  (cytosol)
   Genes: WP_091656697.1

6. 3-phosphoshikimate 1-carboxyvinyltransferase, EC 2.5.1.19
   Phosphoenolpyruvate + Shikimate 5-phosphate ⇌ 5-O-(1-Carboxyvinyl)-3-phosphoshikimate + Phosphate  (cytosol)
   Genes: WP_091665785.1 or WP_091673100.1

7. Chorismate synthase, EC 4.2.3.5
   5-O-(1-Carboxyvinyl)-3-phosphoshikimate → Chorismate + Phosphate  (cytosol)
   Genes: WP_091656694.1

8. Anthranilate synthase, EC 4.1.3.27
   Chorismate + L-Glutamine → Anthranilate + L-Glutamate + H+ + Pyruvate  (cytosol)
   Genes: WP_091662209.1 or WP_091663659.1 or WP_091671857.1 or (WP_091662206.1 and WP_091662209.1) or (WP_091662209.1 and WP_091662780.1)

9. Anthranilate phosphoribosyltransferase, EC 2.4.2.18
   Anthranilate + 5-Phospho-alpha-D-ribose 1-diphosphate → Diphosphate + N-(5-Phospho-D-ribosyl)anthranilate  (cytosol)
   Genes: WP_091662209.1 or WP_091664106.1

10. Phosphoribosylanthranilate isomerase (irreversible), EC 5.3.1.24
   N-(5-Phospho-D-ribosyl)anthranilate → 1-(2-Carboxyphenylamino)-1-deoxy-D-ribulose 5-phosphate  (cytosol)
   Genes: WP_091663719.1

11. Indole-3-glycerol-phosphate synthase, EC 4.1.1.48
   1-(2-Carboxyphenylamino)-1-deoxy-D-ribulose 5-phosphate + H+ → C'-(3-Indolyl)-glycerol 3-phosphate + CO2 + H2O  (cytosol)
   Genes: WP_091663648.1

12. Tryptophan synthase (indoleglycerol phosphate), EC 4.2.1.20
   C'-(3-Indolyl)-glycerol 3-phosphate + L-Serine → Glyceraldehyde 3-phosphate + H2O + L-Tryptophan  (cytosol)
   Genes: WP_091663640.1 and WP_091663645.1

13. Tryptophan synthase (indoleglycerol phosphate), EC 4.2.1.20
   C'-(3-Indolyl)-glycerol 3-phosphate → Glyceraldehyde 3-phosphate + Indole  (cytosol)
   Genes: WP_091663640.1 and WP_091663645.1

14. Tryptophan synthase (indole), EC 4.2.1.20
   Indole + L-Serine → H2O + L-Tryptophan  (cytosol)
   Genes: WP_091662242.1 or (WP_091663640.1 and WP_091663645.1)

15. Phenylalanine transaminase, EC 2.6.1.9
   2-Oxoglutarate + L-Phenylalanine ⇌ L-Glutamate + Phenylpyruvate  (cytosol)
   Genes: WP_091658180.1 or WP_091662712.1 or WP_091663698.1 or WP_091667528.1

16. Tyrosine transaminase, EC 2.6.1.1, 2.6.1.5, 2.6.1.57
   2-Oxoglutarate + L-Tyrosine ⇌ 3-(4-Hydroxyphenyl)pyruvate + L-Glutamate  (cytosol)
   Genes: WP_091662712.1 or WP_091663698.1

17. Chorismate mutase, EC 5.4.99.5
   Chorismate → Prephenate  (cytosol)

18. Prephenate dehydrogenase, EC 1.3.1.12
   NAD+ + Prephenate → 3-(4-Hydroxyphenyl)pyruvate + CO2 + NADH  (cytosol)
   Genes: WP_091665785.1

19. Prephenate dehydratase, EC 4.2.1.91
   H+ + Prephenate → CO2 + H2O + Phenylpyruvate  (cytosol)
   Genes: WP_091673263.1

20. Indole 3 pyruvate decarboxylase, EC 4.1.1.74
   H+ + Indolepyruvate ⇌ CO2 + Indole 3 acetaldehyde  (cytosol)

21. Indolepyruvate ferredoxin oxidoreductase
   CoA + Indolepyruvate + Ferredoxin (oxidized form 4:2) ⇌ CO2 + H+ + Ferredoxin (reduced form 4:2) + S-2-(indol-3-yl)acetyl-CoA  (cytosol)

Subsystem: Tyrosine, Tryptophan, and Phenylalanine Metabolism